Organism: Luteitalea pratensis. Proteins placed by automatic annotation (unreviewed entries).

Sub-pathway: L-serine from 3-phospho-D-glycerate
Step 1 of 3: phosphoglycerate dehydrogenase (EC 1.1.1.95); 2-oxoglutarate reductase (EC 1.1.1.399). Genes: serA_1 (LuPra_01910, A0A143PJW2), serA_2 (LuPra_03218, A0A143PND6)
  (2R)-3-phosphoglycerate + NAD(+) = 3-phosphooxypyruvate + NADH + H(+) [RHEA:12641]
  (R)-2-hydroxyglutarate + NAD(+) = 2-oxoglutarate + NADH + H(+) [RHEA:49612]
Step 2 of 3: phosphoserine transaminase (EC 2.6.1.52). Genes: serC_1 (LuPra_01909, A0A143PJG3)
  O-phospho-L-serine + 2-oxoglutarate = 3-phosphooxypyruvate + L-glutamate [RHEA:14329]
  4-(phosphooxy)-L-threonine + 2-oxoglutarate = (R)-3-hydroxy-2-oxo-4-phosphooxybutanoate + L-glutamate [RHEA:16573]

Pathway: L-serine biosynthesis (amino-acid biosynthesis) in Luteitalea pratensis.
